MapMan bin: Vesicle trafficking > exocytic trafficking > secretory vesicle trafficking
Species: Lactuca sativa
Database: MapMan bin assignment (PLAZA 5.0)
Identifier: 22.5.3
Parent bin: Vesicle trafficking > exocytic trafficking
Child terms with annotated genes: Vesicle trafficking > exocytic trafficking > secretory vesicle trafficking > membrane trafficking factor (GFS9) (1); Vesicle trafficking > exocytic trafficking > secretory vesicle trafficking > ECHIDNA-YIP trafficking complex (5)

Vesicle trafficking > exocytic trafficking > secretory vesicle trafficking > membrane trafficking factor (GFS9) (1):
Lsat_1_v5_gn_7_55800

Vesicle trafficking > exocytic trafficking > secretory vesicle trafficking > ECHIDNA-YIP trafficking complex (5):
Lsat_1_v5_gn_2_87721, Lsat_1_v5_gn_3_98040, Lsat_1_v5_gn_7_54500, Lsat_1_v5_gn_7_65220, Lsat_1_v5_gn_8_67041
